Fatty acid biosynthesis in Folsomia candida

Class: Lipid metabolism. Proteins placed by automatic annotation (unreviewed entries).

Member: 3-hydroxyacyl-[acyl-carrier-protein] dehydratase (EC 4.2.1.59); 3-oxoacyl-[acyl-carrier-protein] reductase (EC 1.1.1.100); beta-ketoacyl-[acyl-carrier-protein] synthase I (EC 2.3.1.41); enoyl-[acyl-carrier-protein] reductase (NADPH, Re-specific) (EC 1.3.1.39); enoyl-[acyl-carrier-protein] reductase (EC 1.3.1.104); oleoyl-[acyl-carrier-protein] hydrolase (EC 3.1.2.14); [acyl-carrier-protein] S-acetyltransferase (EC 2.3.1.38). Genes: Fcan01_09228 (A0A226EEB8)
  a (3R)-hydroxyacyl-[ACP] = a (2E)-enoyl-[ACP] + H2O [RHEA:13097]
  (3R)-hydroxydecanoyl-[ACP] = (2E)-decenoyl-[ACP] + H2O [RHEA:41860]
  a (3R)-hydroxyacyl-[ACP] + NADP(+) = a 3-oxoacyl-[ACP] + NADPH + H(+) [RHEA:17397]
  a fatty acyl-[ACP] + malonyl-[ACP] + H(+) = a 3-oxoacyl-[ACP] + holo-[ACP] + CO2 [RHEA:22836]
  decanoyl-[ACP] + malonyl-[ACP] + H(+) = 3-oxododecanoyl-[ACP] + holo-[ACP] + CO2 [RHEA:41868]
  tetradecanoyl-[ACP] + malonyl-[ACP] + H(+) = 3-oxohexadecanoyl-[ACP] + holo-[ACP] + CO2 [RHEA:41900]
  dodecanoyl-[ACP] + malonyl-[ACP] + H(+) = 3-oxotetradecanoyl-[ACP] + holo-[ACP] + CO2 [RHEA:41884]
  octanoyl-[ACP] + malonyl-[ACP] + H(+) = 3-oxodecanoyl-[ACP] + holo-[ACP] + CO2 [RHEA:41852]
  hexanoyl-[ACP] + malonyl-[ACP] + H(+) = 3-oxooctanoyl-[ACP] + holo-[ACP] + CO2 [RHEA:41836]
  butanoyl-[ACP] + malonyl-[ACP] + H(+) = 3-oxohexanoyl-[ACP] + holo-[ACP] + CO2 [RHEA:41820]
  a 2,3-saturated acyl-[ACP] + NADP(+) = a (2E)-enoyl-[ACP] + NADPH + H(+) [RHEA:22564]
  (3R)-hydroxyhexadecanoyl-[ACP] = (2E)-hexadecenoyl-[ACP] + H2O [RHEA:41908]
  3-oxobutanoyl-[ACP] + NADPH + H(+) = (3R)-hydroxybutanoyl-[ACP] + NADP(+) [RHEA:41804]
  (2E)-butenoyl-[ACP] + NADPH + H(+) = butanoyl-[ACP] + NADP(+) [RHEA:41812]
  (3R)-hydroxyoctanoyl-[ACP] = (2E)-octenoyl-[ACP] + H2O [RHEA:41844]
  (3R)-hydroxytetradecanoyl-[ACP] = (2E)-tetradecenoyl-[ACP] + H2O [RHEA:41892]
  3-oxohexanoyl-[ACP] + NADPH + H(+) = (3R)-hydroxyhexanoyl-[ACP] + NADP(+) [RHEA:41824]
  hexadecanoyl-[ACP] + malonyl-[ACP] + H(+) = 3-oxooctadecanoyl-[ACP] + holo-[ACP] + CO2 [RHEA:41916]
  (3R)-hydroxyhexanoyl-[ACP] = (2E)-hexenoyl-[ACP] + H2O [RHEA:41828]
  3-oxodecanoyl-[ACP] + NADPH + H(+) = (3R)-hydroxydecanoyl-[ACP] + NADP(+) [RHEA:41856]
  (3R)-hydroxydodecanoyl-[ACP] = (2E)-dodecenoyl-[ACP] + H2O [RHEA:41876]
  3-oxohexadecanoyl-[ACP] + NADPH + H(+) = (3R)-hydroxyhexadecanoyl-[ACP] + NADP(+) [RHEA:41904]
  3-oxooctanoyl-[ACP] + NADPH + H(+) = (3R)-hydroxyoctanoyl-[ACP] + NADP(+) [RHEA:41840]
  (3R)-hydroxybutanoyl-[ACP] = (2E)-butenoyl-[ACP] + H2O [RHEA:41808]
  (2E)-tetradecenoyl-[ACP] + NADPH + H(+) = tetradecanoyl-[ACP] + NADP(+) [RHEA:41896]
  3-oxododecanoyl-[ACP] + NADPH + H(+) = (3R)-hydroxydodecanoyl-[ACP] + NADP(+) [RHEA:41872]
  (2E)-octenoyl-[ACP] + NADPH + H(+) = octanoyl-[ACP] + NADP(+) [RHEA:41848]
  (3R)-hydroxyoctadecanoyl-[ACP] = (2E)-octadecenoyl-[ACP] + H2O [RHEA:41924]
  (2E)-octadecenoyl-[ACP] + NADPH + H(+) = octadecanoyl-[ACP] + NADP(+) [RHEA:41928]
  (2E)-decenoyl-[ACP] + NADPH + H(+) = decanoyl-[ACP] + NADP(+) [RHEA:41864]
  (2E)-dodecenoyl-[ACP] + NADPH + H(+) = dodecanoyl-[ACP] + NADP(+) [RHEA:41880]
  3-oxooctadecanoyl-[ACP] + NADPH + H(+) = (3R)-hydroxyoctadecanoyl-[ACP] + NADP(+) [RHEA:41920]
  tetradecanoyl-[ACP] + H2O = tetradecanoate + holo-[ACP] + H(+) [RHEA:30123]
  acetyl-[ACP] + malonyl-[ACP] + H(+) = 3-oxobutanoyl-[ACP] + holo-[ACP] + CO2 [RHEA:41800]
  3-oxotetradecanoyl-[ACP] + NADPH + H(+) = (3R)-hydroxytetradecanoyl-[ACP] + NADP(+) [RHEA:41888]
  (2E)-hexenoyl-[ACP] + NADPH + H(+) = hexanoyl-[ACP] + NADP(+) [RHEA:41832]
  (2E)-hexadecenoyl-[ACP] + NADPH + H(+) = hexadecanoyl-[ACP] + NADP(+) [RHEA:41912]
  hexadecanoyl-[ACP] + H2O = hexadecanoate + holo-[ACP] + H(+) [RHEA:41932]
  holo-[ACP] + acetyl-CoA = acetyl-[ACP] + CoA [RHEA:41788]
Member: very-long-chain (3R)-3-hydroxyacyl-CoA dehydratase (EC 4.2.1.134). Genes: Fcan01_14651 (A0A226E0S1), Fcan01_13434 (A0A226E3T9)
  a very-long-chain (3R)-3-hydroxyacyl-CoA = a very-long-chain (2E)-enoyl-CoA + H2O [RHEA:45812]
Other members. Genes: Fcan01_27201 (A0A226CYY1), Fcan01_25698 (A0A226D1I1), Fcan01_25700 (A0A226D1W3), Fcan01_25696 (A0A226D2K4), Fcan01_25970 (A0A226D2K7), Fcan01_25202 (A0A226D470), Fcan01_20195 (A0A226DHA5), Fcan01_20083 (A0A226DIV6), Fcan01_18917 (A0A226DK67), Fcan01_18908 (A0A226DKP2), Fcan01_18910 (A0A226DMU6), Fcan01_18647 (A0A226DNH6), Fcan01_18919 (A0A226DNY2), Fcan01_17696 (A0A226DRZ1), Fcan01_17269 (A0A226DS84), Fcan01_17262 (A0A226DT28), Fcan01_16596 (A0A226DU61), Fcan01_16711 (A0A226DUN3), Fcan01_13295 (A0A226E463), Fcan01_13572 (A0A226E6G2), Fcan01_10619 (A0A226E9A1), Fcan01_05015 (A0A226ETS2), Fcan01_05353 (A0A226EU52), Fcan01_00269 (A0A226EVV0), Fcan01_03331 (A0A226EXV1), Fcan01_01197 (A0A226EXZ5), Fcan01_03273 (A0A226EYI7), Fcan01_03334 (A0A226EYY5), Fcan01_03336 (A0A226EZ06), Fcan01_00219 (A0A226EZ12), Fcan01_00043 (A0A226F3I2), Fcan01_01508 (A0A226F6G3)
